A KEGG organism pathway
Organism: Streptomyces albidicamelliae (Prokaryotes > Bacteria > Actinomycetota > Streptomyces)
Genes are placed on KEGG's reference pathway by orthology. The organism may not use every step.
Only part of this genome's gene assignments is listed here.

Reaction sequence 1
(1) Pyruvate + Thiamin diphosphate => 2-(alpha-Hydroxyethyl)thiamine diphosphate. Pyruvate + Thiamin diphosphate <=> 2-(alpha-Hydroxyethyl)thiamine diphosphate + CO2 (R00014, EC 1.2.4.1). Catalysed by pyruvate dehydrogenase E1 component: aceE (N8I86_12185), aceE (N8I86_13165).
(2) 2-(alpha-Hydroxyethyl)thiamine diphosphate + Enzyme N6-(lipoyl)lysine <=> [Dihydrolipoyllysine-residue acetyltransferase] S-acetyldihydrolipoyllysine + Thiamin diphosphate (R03270, EC 1.2.4.1). Catalysed by pyruvate dehydrogenase E1 component: aceE.
(3) [Dihydrolipoyllysine-residue acetyltransferase] S-acetyldihydrolipoyllysine => Acetyl-CoA + Enzyme N6-(dihydrolipoyl)lysine. Acetyl-CoA + Enzyme N6-(dihydrolipoyl)lysine <=> CoA + [Dihydrolipoyllysine-residue acetyltransferase] S-acetyldihydrolipoyllysine (R02569, EC 2.3.1.12). Catalysed by pyruvate dehydrogenase E2 component (dihydrolipoyllysine-residue acetyltransferase): sucB (N8I86_12175).
  Alternative to steps 1-3: Pyruvate => Acetyl-CoA. Pyruvate + CoA + NAD+ <=> Acetyl-CoA + CO2 + NADH + H+ (R00209, EC 1.2.1.104). Catalysed by pyruvate dehydrogenase E1 component: aceE; dihydrolipoyl dehydrogenase: lpdA (N8I86_02825), lpdA (N8I86_12170); pyruvate dehydrogenase E2 component (dihydrolipoyllysine-residue acetyltransferase): sucB.
(4) Enzyme N6-(dihydrolipoyl)lysine <=> Enzyme N6-(lipoyl)lysine. Enzyme N6-(dihydrolipoyl)lysine + NAD+ <=> Enzyme N6-(lipoyl)lysine + NADH + H+ (R07618, EC 1.8.1.4). Catalysed by dihydrolipoyl dehydrogenase: lpdA.

Reaction sequence 2
(1) Octanoyl-[acp] => [Lipoyl-carrier protein E2]-N6-octanoyl-L-lysine. Octanoyl-[acp] + Lipoyl-carrier protein E2 <=> [Lipoyl-carrier protein E2]-N6-octanoyl-L-lysine + Acyl-carrier protein (R12427, EC 2.3.1.181). Catalysed by lipoyl(octanoyl) transferase: lipB (N8I86_12230).
(2) [Lipoyl-carrier protein E2]-N6-octanoyl-L-lysine => Enzyme N6-(dihydrolipoyl)lysine. [Lipoyl-carrier protein E2]-N6-octanoyl-L-lysine + [Fe-S] cluster scaffold protein carrying a [4Fe-4S]2+ cluster + 2 S-Adenosyl-L-methionine + 2 Reduced [2Fe-2S] ferredoxin + 8 H+ <=> Enzyme N6-(dihydrolipoyl)lysine + [Fe-S] cluster scaffold protein + 2 Hydrogen sulfide + 4 Fe2+ + 2 L-Methionine + 2 5'-Deoxyadenosine + 2 Oxidized [2Fe-2S] ferredoxin (R12423, EC 2.8.1.8). Catalysed by lipoyl synthase: lipA (N8I86_12235).
(3) From the substrate of step 1: Octanoyl-[acp] => [Glycine cleavage system H]-N6-octanoyl-L-lysine. Octanoyl-[acp] + Glycine cleavage system H <=> [Glycine cleavage system H]-N6-octanoyl-L-lysine + Acyl-carrier protein (R12428, EC 2.3.1.181). Catalysed by lipoyl(octanoyl) transferase: lipB.
(4) [Glycine cleavage system H]-N6-octanoyl-L-lysine => Dihydrolipoylprotein. [Glycine cleavage system H]-N6-octanoyl-L-lysine + [Fe-S] cluster scaffold protein carrying a [4Fe-4S]2+ cluster + 2 S-Adenosyl-L-methionine + 2 Reduced [2Fe-2S] ferredoxin + 8 H+ <=> Dihydrolipoylprotein + [Fe-S] cluster scaffold protein + 2 Hydrogen sulfide + 4 Fe2+ + 2 L-Methionine + 2 5'-Deoxyadenosine + 2 Oxidized [2Fe-2S] ferredoxin (R12424, EC 2.8.1.8). Catalysed by lipoyl synthase: lipA.

Reaction sequence 3
(1) Glycine + Lipoylprotein <=> [Protein]-S8-aminomethyldihydrolipoyllysine + CO2 (R03425, EC 1.4.4.2). Catalysed by glycine cleavage system P protein (glycine dehydrogenase): gcvP (N8I86_07585).
(2) [Protein]-S8-aminomethyldihydrolipoyllysine + Tetrahydrofolate <=> Dihydrolipoylprotein + 5,10-Methylenetetrahydrofolate + Ammonia (R04125, EC 2.1.2.10). Catalysed by glycine cleavage system T protein (aminomethyltransferase): gcvT (N8I86_26390).
(3) Dihydrolipoylprotein <=> Lipoylprotein. Dihydrolipoylprotein + NAD+ <=> Lipoylprotein + NADH + H+ (R03815, EC 1.8.1.4). Catalysed by dihydrolipoyl dehydrogenase: lpdA.
(4) From the substrate of step 2: Glycine + Tetrahydrofolate => Ammonia + 5,10-Methylenetetrahydrofolate. Glycine + Tetrahydrofolate + NAD+ <=> 5,10-Methylenetetrahydrofolate + Ammonia + CO2 + NADH + H+ (R01221, EC 1.4.1.27). Catalysed by glycine cleavage system P protein (glycine dehydrogenase): gcvP; dihydrolipoyl dehydrogenase: lpdA; glycine cleavage system T protein (aminomethyltransferase): gcvT; glycine cleavage system H protein: gcvH (N8I86_00970), gcvH (N8I86_26385), gcvH (N8I86_38005).

Further reactions
  2-Oxoglutarate + Thiamin diphosphate => 3-Carboxy-1-hydroxypropyl-ThPP. 2-Oxoglutarate + Thiamin diphosphate <=> 3-Carboxy-1-hydroxypropyl-ThPP + CO2 (R00621, EC 1.2.4.2). Catalysed by multifunctional 2-oxoglutarate metabolism enzyme: N8I86_01405.
  3-Carboxy-1-hydroxypropyl-ThPP + Enzyme N6-(lipoyl)lysine <=> [Dihydrolipoyllysine-residue succinyltransferase] S-succinyldihydrolipoyllysine + Thiamin diphosphate (R03316, EC 1.2.4.2). Catalysed by multifunctional 2-oxoglutarate metabolism enzyme: N8I86_01405.
  Links Thiamin diphosphate + 3-Methyl-2-oxobutanoic acid and 2-Methyl-1-hydroxypropyl-ThPP. 3-Methyl-2-oxobutanoic acid + Thiamin diphosphate <=> 2-Methyl-1-hydroxypropyl-ThPP + CO2 (R07599, EC 1.2.4.4). Catalysed by 2-oxoisovalerate dehydrogenase E1 component subunit alpha: pdhA (N8I86_20025), pdhA (N8I86_20085); 2-oxoisovalerate dehydrogenase E1 component subunit beta: N8I86_20090.
  Links 2-Methyl-1-hydroxypropyl-ThPP + Enzyme N6-(lipoyl)lysine and Thiamin diphosphate + [Dihydrolipoyllysine-residue (2-methylpropanoyl)transferase] S-(2-methylpropanoyl)dihydrolipoyllysine. 2-Methyl-1-hydroxypropyl-ThPP + Enzyme N6-(lipoyl)lysine <=> [Dihydrolipoyllysine-residue (2-methylpropanoyl)transferase] S-(2-methylpropanoyl)dihydrolipoyllysine + Thiamin diphosphate (R07600, EC 1.2.4.4). Catalysed by 2-oxoisovalerate dehydrogenase E1 component subunit alpha: pdhA; 2-oxoisovalerate dehydrogenase E1 component subunit beta: N8I86_20090.
  Links Thiamin diphosphate + 4-Methyl-2-oxopentanoate and 3-Methyl-1-hydroxybutyl-ThPP. 4-Methyl-2-oxopentanoate + Thiamin diphosphate <=> 3-Methyl-1-hydroxybutyl-ThPP + CO2 (R07601, EC 1.2.4.4). Catalysed by 2-oxoisovalerate dehydrogenase E1 component subunit alpha: pdhA; 2-oxoisovalerate dehydrogenase E1 component subunit beta: N8I86_20090.
  Links 3-Methyl-1-hydroxybutyl-ThPP + Enzyme N6-(lipoyl)lysine and Thiamin diphosphate + [Dihydrolipoyllysine-residue (2-methylpropanoyl)transferase] S-(3-methylbutanoyl)dihydrolipoyllysine. 3-Methyl-1-hydroxybutyl-ThPP + Enzyme N6-(lipoyl)lysine <=> [Dihydrolipoyllysine-residue (2-methylpropanoyl)transferase] S-(3-methylbutanoyl)dihydrolipoyllysine + Thiamin diphosphate (R07602, EC 1.2.4.4). Catalysed by 2-oxoisovalerate dehydrogenase E1 component subunit alpha: pdhA; 2-oxoisovalerate dehydrogenase E1 component subunit beta: N8I86_20090.
  Links Thiamin diphosphate + (S)-3-Methyl-2-oxopentanoic acid and 2-Methyl-1-hydroxybutyl-ThPP. (S)-3-Methyl-2-oxopentanoic acid + Thiamin diphosphate <=> 2-Methyl-1-hydroxybutyl-ThPP + CO2 (R07603, EC 1.2.4.4). Catalysed by 2-oxoisovalerate dehydrogenase E1 component subunit alpha: pdhA; 2-oxoisovalerate dehydrogenase E1 component subunit beta: N8I86_20090.
  Links 2-Methyl-1-hydroxybutyl-ThPP + Enzyme N6-(lipoyl)lysine and Thiamin diphosphate + [Dihydrolipoyllysine-residue (2-methylpropanoyl)transferase] S-(2-methylbutanoyl)dihydrolipoyllysine. 2-Methyl-1-hydroxybutyl-ThPP + Enzyme N6-(lipoyl)lysine <=> [Dihydrolipoyllysine-residue (2-methylpropanoyl)transferase] S-(2-methylbutanoyl)dihydrolipoyllysine + Thiamin diphosphate (R07604, EC 1.2.4.4). Catalysed by 2-oxoisovalerate dehydrogenase E1 component subunit alpha: pdhA; 2-oxoisovalerate dehydrogenase E1 component subunit beta: N8I86_20090.
  [Dihydrolipoyllysine-residue succinyltransferase] S-succinyldihydrolipoyllysine => Succinyl-CoA + Enzyme N6-(dihydrolipoyl)lysine. Succinyl-CoA + Enzyme N6-(dihydrolipoyl)lysine <=> CoA + [Dihydrolipoyllysine-residue succinyltransferase] S-succinyldihydrolipoyllysine (R02570, EC 2.3.1.61). Catalysed by multifunctional 2-oxoglutarate metabolism enzyme: N8I86_01405.

This pathway is Lipoic acid metabolism - Streptomyces albidicamelliae.
KEGG pathway sabd00785
Class: Metabolism > Metabolism of cofactors and vitamins

Modules complete in this genome
  Glycine cleavage system (M00621)
  Pyruvate oxidation, pyruvate => acetyl-CoA (M00307)
  Lipoic acid biosynthesis, plants and bacteria, octanoyl-ACP => dihydrolipoyl-E2/H (M00881)
